Pathway: Aminobenzoate degradation - Mycolicibacterium smegmatis MC2 155
KEGG pathway msm00627
Organism: Mycolicibacterium smegmatis MC2 155 (Prokaryotes > Bacteria > Actinomycetota > Mycolicibacterium)
Genes are placed on KEGG's reference pathway by orthology. The organism may not use every step.
Class: Metabolism > Xenobiotics biodegradation and metabolism

[Reactions]
Benzoyl phosphate => Benzoate. Benzoyl phosphate + H2O <=> Benzoate + Orthophosphate (R01421, EC 3.6.1.7). Catalysed by acylphosphatase: MSMEG_2422.
Crotonoyl-CoA => (S)-3-Hydroxybutanoyl-CoA. (S)-3-Hydroxybutanoyl-CoA <=> Crotonoyl-CoA + H2O (R03026, EC 4.2.1.17). Catalysed by enoyl-CoA hydratase: MSMEG_1048, MSMEG_2328, MSMEG_3139, MSMEG_4709, MSMEG_5277.
Benzonitrile => Benzoate. Benzonitrile + 2 H2O <=> Benzoate + Ammonia (R05591, EC 3.5.5.1). Catalysed by nitrilase: MSMEG_1120, MSMEG_4138, MSMEG_5373.
Benzonitrile => Benzamide. Benzonitrile + H2O <=> Benzamide (R05596, EC 4.2.1.84). Catalysed by nitrile hydratase subunit alpha: nthA (MSMEG_0378); nitrile hydratase subunit beta: MSMEG_0377.

[Other genes on the map]
MSMEG_0485
MSMEG_1606
MSMEG_2038
MSMEG_2521
MSMEG_3456
MSMEG_3505
MSMEG_4165
MSMEG_4492
MSMEG_6440
MSMEG_6673
